Organism: Capsicum annuum
Source: MapMan bin assignment (PLAZA 5.0)

Genes assigned to this bin (1):
- CAN.G1041.19

MapMan bin: Photosynthesis > photophosphorylation > photosystem II > assembly > chaperone-like assembly factor (SCO2/CYO1)
Identifier: 1.1.1.3.16
Parent bin: Photosynthesis > photophosphorylation > photosystem II > assembly
